Organism: Kingdonia uniflora. Proteins placed by automatic annotation (unreviewed entries).

Sub-pathway: sucrose from D-fructose 6-phosphate and UDP-alpha-D-glucose
Step 1 of 2: sucrose-phosphate synthase (EC 2.4.1.14). Genes: GIB67_000873 (A0A7J7LFY3), GIB67_014900 (A0A7J7MT95), GIB67_034905 (A0A7J7NH48)
  beta-D-fructose 6-phosphate + UDP-alpha-D-glucose = sucrose 6(F)-phosphate + UDP + H(+) [RHEA:22172]
Step 2 of 2: sucrose-phosphate phosphatase (EC 3.1.3.24). Genes: GIB67_034323 (A0A7J7NRV9)
  sucrose 6(F)-phosphate + H2O = sucrose + phosphate [RHEA:19289]

Pathway: sucrose biosynthesis (glycan biosynthesis) in Kingdonia uniflora.
